Organism: [Enterobacter] lignolyticus SCF1. Proteins placed by automatic annotation (unreviewed entries).

Sub-pathway: phosphatidate from CDP-diacylglycerol
Step 1 of 1: CDP-diacylglycerol diphosphatase (EC 3.6.1.26). Genes: cdh (Entcl_0090, E3G8H9)
  a CDP-1,2-diacyl-sn-glycerol + H2O = a 1,2-diacyl-sn-glycero-3-phosphate + CMP + 2 H(+) [RHEA:15221]

Pathway: CDP-diacylglycerol degradation (phospholipid metabolism) in [Enterobacter] lignolyticus SCF1.
